Organism: Durio zibethinus
Source: MapMan bin assignment (PLAZA 5.0)

Component LFR (2):
Duzib052G1036, Duzib151G0571

Component G2481-1 (2):
Duzib205G1689 Duzib068G0714

Component DSSP-related (6):
Duzib068G1120, Duzib084G0585, Duzib147G1389, Duzib187G1380, Duzib205G0371, Duzib264G0454

Component LUH (8):
Duzib268G1331, Duzib168G0754, Duzib138G1320, Duzib133G0531, Duzib151G0556, Duzib168G2271, Duzib192G0624, Duzib150G1049

MapMan bin: Chromatin organisation > nucleosome remodeling > SWI/SNF chromatin remodeling complexes > plant-specific components
Identifier: 12.4.1.3
Parent bin: Chromatin organisation > nucleosome remodeling > SWI/SNF chromatin remodeling complexes
Child terms with annotated genes: Chromatin organisation > nucleosome remodeling > SWI/SNF chromatin remodeling complexes > plant-specific components > component LFR (2); Chromatin organisation > nucleosome remodeling > SWI/SNF chromatin remodeling complexes > plant-specific components > component G2481-1 (2); Chromatin organisation > nucleosome remodeling > SWI/SNF chromatin remodeling complexes > plant-specific components > component DSSP-related (6); Chromatin organisation > nucleosome remodeling > SWI/SNF chromatin remodeling complexes > plant-specific components > component LUH (8)
